A KEGG organism pathway
Organism: Microcystis sp. MC19 (Prokaryotes > Bacteria > Cyanobacteriota > Microcystis)
The steps and any description are KEGG's general ones. This genome's genes are matched to them by orthology.
Only part of this genome's gene assignments is listed here.

Genes:
* ligA (B5D77_03635): DNA ligase (NAD+) [K01972; EC 6.5.1.2]
* B5D77_22240: DNA primase [K02316; EC 2.7.7.101]
* B5D77_10950: trans-splicing intein-formed DNA polymerase III subunit alpha N-terminal partner DnaE-N [K02337; EC 2.7.7.7]

Name of this pathway: DNA replication - Microcystis sp. MC19
KEGG pathway miq03030
Class: Genetic Information Processing > Replication and repair
